Biosynthesis of various plant secondary metabolites - Microcystis viridis
KEGG pathway mvz00999
Organism: Microcystis viridis (Prokaryotes > Bacteria > Cyanobacteriota > Microcystis)
Projected from a reference pathway through KEGG orthologs, so not all of it need apply to this organism.
Class: Metabolism > Biosynthesis of other secondary metabolites

## Reactions
L-Methionine => S-Adenosyl-L-methionine. Orthophosphate + Diphosphate + S-Adenosyl-L-methionine <=> ATP + L-Methionine + H2O (R00177, EC 2.5.1.6). Catalysed by S-adenosylmethionine synthetase: myaer102_19730.
cis-beta-D-Glucosyl-2-hydroxycinnamate => cis-2-Hydroxycinnamate. cis-beta-D-Glucosyl-2-hydroxycinnamate + H2O <=> cis-2-Hydroxycinnamate + D-Glucose (R04998, EC 3.2.1.21). Catalysed by beta-glucosidase: myaer102_44090.
